Folate Metabolism in Caloramator quimbayensis USBA 833
Subsystem of EMBL GEMs Caloramator quimbayensis USBA 833, a genome-scale metabolic model of Caloramator quimbayensis USBA 833. It holds 11 reactions and 12 genes.
The model file names no subsystems; reactions are grouped by the subsystem or pathway that their identifiers have in BiGG, VMH, KEGG or MetaCyc, so a group may be only a fragment of its pathway.

1. Alkaline phosphatase  Dihydroneopterin, EC 3.1.3.1
   2-Amino-4-hydroxy-6-(erythro-1,2,3-trihydroxypropyl)dihydropteridine triphosphate + 3 H2O → Dihydroneopterin + 2 H+ + 3 Phosphate  (cytosol)
   Genes: WP_078697637.1

2. Formimidoyltransferase cyclodeaminase reversible, EC 4.3.1.4
   2 H+ + 5forthf c → 5,10-Methenyltetrahydrofolate + Ammonium  (cytosol)

3. Methenyltetrahydrofolate cyclohydrolase, EC 3.5.4.9
   H2O + 5,10-Methenyltetrahydrofolate ⇌ 10-Formyltetrahydrofolate + H+  (cytosol)
   Genes: WP_078695776.1 or WP_078697216.1 or WP_078697501.1

4. Methylenetetrahydrofolate dehydrogenase (NADP), EC 1.5.1.5
   5,10-Methylenetetrahydrofolate + NADP+ ⇌ 5,10-Methenyltetrahydrofolate + NADPH  (cytosol)
   Genes: WP_078695776.1

5. Glycolaldehyde dehydrogenase, EC 1.2.1.21
   Glycolaldehyde + H2O + NAD+ → Glycolate + 2 H+ + NADH  (cytosol)

6. Formimidoyltransferase cyclodeaminase, EC 4.3.1.4
   L-Glutamate + 5forthf c ⇌ H+ + 5,6,7,8-Tetrahydrofolate + N-Formimidoyl-L-glutamate  (cytosol)
   Genes: WP_078697217.1

7. Formate-tetrahydrofolate ligase, EC 6.3.4.3
   ATP + Formate + 5,6,7,8-Tetrahydrofolate → 10-Formyltetrahydrofolate + ADP + Phosphate  (cytosol)
   Genes: WP_078695776.1 or WP_078697501.1

8. Glycine Cleavage System, EC 2.1.2.10
   Glycine + NAD+ + 5,6,7,8-Tetrahydrofolate → CO2 + 5,10-Methylenetetrahydrofolate + NADH + Ammonium  (cytosol)
   Genes: WP_078695663.1 and WP_078696425.1 and WP_078696426.1 and WP_078696427.1 and WP_078696428.1

9. Methylenetetrahydrofolate dehydrogenase  NAD, EC 1.5.1.15
   5,10-Methylenetetrahydrofolate + NAD+ → 5,10-Methenyltetrahydrofolate + NADH  (cytosol)
   Genes: WP_078695776.1

10. 2-amino-4-hydroxy-6-hydroxymethyldihydropteridine diphosphokinase
   ATP + 2 Amino 4 hydroxy 6 hydroxymethyl 7 8 dihydropteridine → AMP + H+ + 2 Amino 4 hydroxy 6 hydroxymethyl 7 8 dihydropteridine diphosphate  (cytosol)
   Genes: WP_078697817.1

11. Dihydropteroate synthase, EC 2.5.1.15
   4-Aminobenzoate + 2 Amino 4 hydroxy 6 hydroxymethyl 7 8 dihydropteridine diphosphate → Dihydropteroate + Diphosphate  (cytosol)
   Genes: WP_078697816.1

Genes: WP_078697637.1, WP_078697816.1, WP_078695776.1, WP_078697501.1, WP_078697217.1, WP_078695663.1, WP_078696425.1, WP_078696426.1, WP_078696427.1, WP_078696428.1, WP_078697817.1, WP_078697216.1